Organism: Sphingobium indicum BiD32. Proteins placed by automatic annotation (unreviewed entries).

Sub-pathway: L-ectoine from L-aspartate 4-semialdehyde
Step 1 of 3: diaminobutyrate--2-oxoglutarate transaminase (EC 2.6.1.76). Genes: EBBID32_40090 (N1MR10)
  L-2,4-diaminobutanoate + 2-oxoglutarate = L-aspartate 4-semialdehyde + L-glutamate [RHEA:11160]
Step 2 of 3: diaminobutyrate acetyltransferase (EC 2.3.1.178). Genes: ectA (EBBID32_40080, N1MSE7)
  L-2,4-diaminobutanoate + acetyl-CoA = (2S)-4-acetamido-2-aminobutanoate + CoA + H(+) [RHEA:16901]
Step 3 of 3: ectoine synthase (EC 4.2.1.108). Genes: ectC (EBBID32_40100, N1MRS7)
  (2S)-4-acetamido-2-aminobutanoate = L-ectoine + H2O [RHEA:17281]

Pathway: ectoine biosynthesis (amine and polyamine biosynthesis) in Sphingobium indicum BiD32.
